UMP biosynthesis via salvage pathway in Haloarcula hispanica N601

Class: Pyrimidine metabolism. Proteins placed by automatic annotation (unreviewed entries).

Sub-pathway: UMP from uracil
Step 1 of 1: uracil phosphoribosyltransferase (EC 2.4.2.9). Genes: upp (HISP_15265, V5TRU0)
  UMP + diphosphate = 5-phospho-alpha-D-ribose 1-diphosphate + uracil [RHEA:13017]
